Organism: Oryza sativa Japonica Group
Source: MapMan bin assignment (MapMan store resource 541)

Genes assigned to this bin (5):
- LOC4333156 (UDP-glucose 6-dehydrogenase 1)
- LOC4333410 (UDP-glucose 6-dehydrogenase 2-like)
- LOC4334169 (UDP-glucose 6-dehydrogenase 3-like)
- LOC4352146 (UDP-glucose 6-dehydrogenase 4-like)
- LOC4352147 (UDP-glucose 6-dehydrogenase 5-like)

MapMan bin: Carbohydrate metabolism > nucleotide sugar biosynthesis > UDP-D-glucuronic acid biosynthesis > UDP-D-glucose 6-dehydrogenase
Identifier: 3.13.3.1
Parent bin: Carbohydrate metabolism > nucleotide sugar biosynthesis > UDP-D-glucuronic acid biosynthesis
